# RNA processing > RNA modification > mRNA methylation > N6-methyladenosine methylation reading

Organism: Miscanthus sinensis
Source: MapMan bin assignment (PLAZA 5.0)

RNA processing > RNA modification > mRNA methylation > N6-methyladenosine methylation reading > methylation reader (ECT) (23):
- Misin01G053600
- Misin01G085200
- Misin01G476800
- Misin02G037400
- Misin02G037600
- Misin02G069600
- Misin02G469400
- Misin03G039600
- Misin05G215400
- Misin06G214700
- Misin07G205300
- Misin07G267600
- Misin10G009000
- Misin11G204600
- Misin12G211400
- Misin13G151300
- Misin16G058400
- Misin17G004700
- Misin17G067700
- MisinT077300
- MisinT084500
- MisinT103000
- MisinT258800

Identifier: 16.5.8.2
Parent bin: RNA processing > RNA modification > mRNA methylation
Child terms with annotated genes: RNA processing > RNA modification > mRNA methylation > N6-methyladenosine methylation reading > methylation reader (ECT) (23)
